Phytohormone action > cytokinin > perception and signal transduction
Fragaria vesca, MapMan bin assignment (PLAZA 5.0)

Identifier: 11.4.2
Parent bin: Phytohormone action > cytokinin
Child terms with annotated genes: Phytohormone action > cytokinin > perception and signal transduction > receptor protein (AHK) (4); Phytohormone action > cytokinin > perception and signal transduction > signal transducer (AHP) (10); Phytohormone action > cytokinin > perception and signal transduction > signalling pathway activator (CKI1) (2); Phytohormone action > cytokinin > perception and signal transduction > B-type ARR response activator (8); Phytohormone action > cytokinin > perception and signal transduction > A-type ARR response negative regulator (7)

Phytohormone action > cytokinin > perception and signal transduction > receptor protein (AHK) (4):
FvH4_3g03620 FvH4_4g23590 FvH4_4g33130 FvH4_6g41180

Phytohormone action > cytokinin > perception and signal transduction > signal transducer (AHP) (10):
FvH4_1g06050 FvH4_6g29740 FvH4_3g01870 FvH4_4g16820 FvH4_2g35290 FvH4_3g33681 FvH4_6g32380 FvH4_6g18230 FvH4_2g24320 FvH4_6g04970

Phytohormone action > cytokinin > perception and signal transduction > signalling pathway activator (CKI1) (2):
- FvH4_5g39340
- FvH4_2g00520

Phytohormone action > cytokinin > perception and signal transduction > B-type ARR response activator (8):
FvH4_7g28980 FvH4_2g40890 FvH4_6g29050 FvH4_4g33470 FvH4_4g19230 FvH4_4g24870 FvH4_7g07970 FvH4_1g01300

Phytohormone action > cytokinin > perception and signal transduction > A-type ARR response negative regulator (7):
- FvH4_5g16240
- FvH4_7g02970
- FvH4_6g25290
- FvH4_7g25970
- FvH4_2g00450
- FvH4_4g35230
- FvH4_2g27180
